Organism: Candidatus Hoaglandella endobia. Proteins placed by automatic annotation (unreviewed entries).

Sub-pathway: 3-deoxy-D-manno-octulosonate from D-ribulose 5-phosphate
Step 2 of 3: 3-deoxy-8-phosphooctulonate synthase (EC 2.5.1.55). Genes: kdsA (TPER_HE00312, A0A143WU68)
  D-arabinose 5-phosphate + phosphoenolpyruvate + H2O = 3-deoxy-alpha-D-manno-2-octulosonate-8-phosphate + phosphate [RHEA:14053]
Step 3 of 3: 3-deoxy-manno-octulosonate-8-phosphatase (EC 3.1.3.45). Genes: kdsC (TPER_HE00070, A0A143WT53)
  3-deoxy-alpha-D-manno-2-octulosonate-8-phosphate + H2O = 3-deoxy-alpha-D-manno-oct-2-ulosonate + phosphate [RHEA:11500]

Pathway: 3-deoxy-D-manno-octulosonate biosynthesis (carbohydrate biosynthesis) in Candidatus Hoaglandella endobia.
